Pathway: Glycosaminoglycan biosynthesis - heparan sulfate / heparin - Anoplopoma fimbria (sablefish)
KEGG pathway afb00534
Organism: Anoplopoma fimbria (sablefish) (Eukaryotes > Animals > Fishes > other Teleostei)
Projected from a reference pathway through KEGG orthologs, so not all of it need apply to this organism.
Class: Metabolism > Glycan biosynthesis and metabolism

Heparan sulfate (HS) and heparin (Hep) are glycosaminoglycans with repeating disaccharide units that consist of alternating residues of alpha-D-glucosamine (GlcN) and uronic acid, the latter being either beta-D-glucuronic acid (GlcA) or alpha-L-iduronic acid (IdoA). In these sugar residues, sulfation modification may be performed at various positions. Structural studies show that Hep possesses a higher degree of sulfation than HS. The biosynthesis of HS/Hep occurs with the addition of the first GlcNAc residue by EXTL3 glycosyltransferase after completion of tetrasaccharide linkage region attached to serine residue of a core protein. The chain polymeraization is then catalyzed by EXT1 and EXT2 transferases. As the chain polymerizes, HS/Hep undergoes a series of modification reactions including N-deacetylation, N-sulfation, epimerization, and subsequently O-sulfation. As final products of biosynthesis, HS is present in the form of hepran sulfate proteoglycan (HSPG) whereas Hep exists as a sugar chain without a core protein. The proteoglycan families with HS, as well as CS (chondroitin sulfate), DS (dermatan sulfate), and KS (keratan sulfate), are composed of two main types depending on the subcellular locations: cell membrane and extracellular matrix. HS/Hep has been shown to bind to a variety of molecules, such as growth factors, chemokines, morphogens, and extracellular matrix components.

## Glycosaminoglycan biosynthesis, linkage tetrasaccharide (module M00057, complete in this genome)
(1) [Protein]-L-serine => (Xyl)1 (Ser)1. UDP-D-xylose + [Protein]-L-serine <=> UDP + G00154 (R05925, EC 2.4.2.26). Catalysed by protein xylosyltransferase: 129096249, 129098702, xylt2 (129098811).
(2) (Xyl)1 (Ser)1 => (Gal)1 (Xyl)1 (Ser)1. UDP-D-galactose + G00154 <=> UDP + G00155 (R05926, EC 2.4.1.133). Catalysed by xylosylprotein 4-beta-galactosyltransferase: b4galt7 (129090017).
(3) (Gal)1 (Xyl)1 (Ser)1 => (Gal)2 (Xyl)1 (Ser)1. UDP-D-galactose + G00155 <=> UDP + G00156 (R05927, EC 2.4.1.134). Catalysed by galactosylxylosylprotein 3-beta-galactosyltransferase: b3galt6 (129105330).
(4) (Gal)2 (Xyl)1 (Ser)1 => (Gal)2 (GlcA)1 (Xyl)1 (Ser)1. UDP-D-glucuronate + G00156 <=> UDP + G00157 (R05928, EC 2.4.1.135). Catalysed by galactosylgalactosylxylosylprotein 3-beta-glucuronosyltransferase 3: b3gat3 (129093283).

## Glycosaminoglycan biosynthesis, heparan sulfate backbone (module M00059, complete in this genome)
(1) (Gal)2 (GlcA)1 (Xyl)1 (Ser)1 => (Gal)2 (GlcA)1 (GlcNAc)1 (Xyl)1 (Ser)1. UDP-N-acetyl-D-glucosamine + G00157 <=> UDP + G00162 (R05930, EC 2.4.1.223). Catalysed by alpha-1,4-N-acetylglucosaminyltransferase EXTL2: extl2 (129111713); alpha-1,4-N-acetylglucosaminyltransferase EXTL3: extl3 (129107447).
(2) (Gal)2 (GlcA)1 (GlcNAc)1 (Xyl)1 (Ser)1 => (Gal)2 (GlcA)2 (GlcNAc)1 (Xyl)1 (Ser)1. UDP-D-glucuronate + G00162 <=> UDP + G00163 (R05935, EC 2.4.1.225). Catalysed by glucuronyl/N-acetylglucosaminyl transferase EXT1: ext1c (129096805), ext1b (129097306), 129107479, 129109669; glucuronyl/N-acetylglucosaminyl transferase EXT2: ext2 (129101386).
(3) (Gal)2 (GlcA)2 (GlcNAc)1 (Xyl)1 (Ser)1 => (Gal)2 (GlcA)2 (GlcNAc)2 (Xyl)1 (Ser)1. UDP-N-acetyl-D-glucosamine + G00163 <=> UDP + G00164 (R05936, EC 2.4.1.224). Catalysed by alpha-1,4-N-acetylglucosaminyltransferase EXTL3: extl3.

## Further reactions
G00164 + UDP-D-glucuronate <=> G00165 + UDP (R10138, EC 2.4.1.225). Catalysed by glucuronyl/N-acetylglucosaminyl transferase EXT1: ext1c, ext1b, 129107479, 129109669; glucuronyl/N-acetylglucosaminyl transferase EXT2: ext2.
G00165 + UDP-N-acetyl-D-glucosamine <=> G13062 + UDP (R10139, EC 2.4.1.224). Catalysed by glucuronyl/N-acetylglucosaminyl transferase EXT1: ext1c, ext1b, 129107479, 129109669; glucuronyl/N-acetylglucosaminyl transferase EXT2: ext2.

## Other genes on the map
hs3st1 (129090273): heparan sulfate glucosamine 3-O-sulfotransferase 1 [K01024; EC 2.8.2.23]
hs3st1l1 (129092648): heparan sulfate (glucosamine) 3-O-sulfotransferase 1-like1 [K01024; EC 2.8.2.23]
hs3st1l2 (129101322): heparan sulfate (glucosamine) 3-O-sulfotransferase 1-like 2 [K01024; EC 2.8.2.23]
glceb (129108435): D-glucuronyl C5-epimerase B [K01793; EC 5.1.3.17]
hs2st1a (129088778): heparan sulfate 2-O-sulfotransferase HS2ST1 [K02513; EC 2.8.2.-]
hs2st1b (129094467): heparan sulfate 2-O-sulfotransferase HS2ST1 [K02513; EC 2.8.2.-]
hs6st1a (129103518): heparan sulfate 6-O-sulfotransferase HS6ST1 [K02514; EC 2.8.2.-]
ndst1b (129090128): bifunctional heparan sulfate N-deacetylase/N-sulfotransferase 1b [K02576; EC 3.5.1.-, 2.8.2.8]
ndst2a (129092157): bifunctional heparan sulfate N-deacetylase/N-sulfotransferase 2 isoform X1 [K02577; EC 3.5.1.-, 2.8.2.8]
ndst3 (129096000): bifunctional heparan sulfate N-deacetylase/N-sulfotransferase 4 isoform X1 [K02579; EC 3.5.1.-, 2.8.2.8]
129091563: heparan sulfate glucosamine 3-O-sulfotransferase 2-like [K07808; EC 2.8.2.29]
hs3st2 (129097911): heparan sulfate glucosamine 3-O-sulfotransferase 2 [K07808; EC 2.8.2.29]
hs3st3b1b (129091073): heparan sulfate glucosamine 3-O-sulfotransferase 3B1b [K07809; EC 2.8.2.30]
129091267: heparan sulfate glucosamine 3-O-sulfotransferase 3A1-like [K07809; EC 2.8.2.30]
hs3st3l (129093309): heparan sulfate (glucosamine) 3-O-sulfotransferase 3-like [K07809; EC 2.8.2.30]
hs3st3b1a (129098097): heparan sulfate glucosamine 3-O-sulfotransferase 3B1a [K07809; EC 2.8.2.30]
hs6st2 (129090188): heparan sulfate 6-O-sulfotransferase HS6ST2 [K08102; EC 2.8.2.-]
hs6st3b (129104999): heparan sulfate 6-O-sulfotransferase HS6ST3 [K08103; EC 2.8.2.-]
129111852: heparan sulfate 6-O-sulfotransferase HS6ST3 [K08103; EC 2.8.2.-]
129107426: LOW QUALITY PROTEIN: heparan sulfate glucosamine 3-O-sulfotransferase 5-like [K08104; EC 2.8.2.23]

## Modules complete in this genome
Glycosaminoglycan biosynthesis, linkage tetrasaccharide (M00057)
Glycosaminoglycan biosynthesis, heparan sulfate backbone (M00059)
